L-aspartate degradation I

Organism: Cucumis melo
Source: MuskmelonCyc enzyme list, placed on PMN pathways by enzyme name (computationally predicted pathway/genome database)

Identifier: ASPARTATE-DEG1-PWY
Pathway class: L-aspartate Degradation
Evidence in the reference record: computational

Summary (from the reference record of this pathway):
In prokaryotes and eukaryotes the four-carbon amino acid aspartate is converted to the corresponding keto acid oxaloacetate by transamination using α-ketoglutarate as acceptor of the amino group. This reversible reaction also biosynthesizes aspartate (see pathway L-aspartate biosynthesis). Oxaloacetate is a tricarboxylic acid (TCA) cycle intermediate, as shown in the pathway link. Oxaloacetate can also be converted by phosphoenolpyruvate carboxykinase to phosphoenolpyruvate for use in gluconeogenesis (see pathway gluconeogenesis I). Aspartate is therefore a link between amino acid and carbohydrate metabolism. In addition, aspartate is a precursor for the biosynthesis of many other compounds including lysine, threonine, methionine and NAD+ (see aspartate superpathway and L-aspartate biosynthesis).

There are also several other routes for aspartate degradation. In mammals and most land vertebrates, aspartate can be degraded by entering the urea cycle at the point of citrulline, and is ultimately converted to fumarate (see pathway urea cycle). In another eukaryotic route, aspartate is degraded to malate as part of the reversible malate-aspartate shuttle found in liver, heart and kidney. This is one of several shuttle mechanisms used to transfer electrons from cytosolic NADH produced by glycolysis into the mitochondrion, because NADH itself cannot cross the inner mitochondrial membrane (see pathway L-aspartate degradation II). In prokaryotes, aspartate can be degraded to fumarate by aspartate ammonia-lyase (see pathway L-glutamate degradation II). [Voet04] [Gottschalk86] [Salway04a]

Reactions in order:
1. L-aspartate + 2-oxoglutarate <=> oxaloacetate + L-glutamate (EC 2.6.1.1; ASPAMINOTRANS-RXN)
   enzyme: aspartate transaminase, encoded by MELO3C010464.2, MELO3C017998.2, MELO3C026051.2, MELO3C018830.2, MELO3C030014.2, MELO3C011284.2, MELO3C003577.2, MELO3C004980.2, MELO3C030491.2, MELO3C006840.2

Genes (10): MELO3C010464.2, MELO3C017998.2, MELO3C026051.2, MELO3C018830.2, MELO3C030014.2, MELO3C011284.2, MELO3C003577.2, MELO3C004980.2, MELO3C030491.2, MELO3C006840.2
